L-proline degradation into L-glutamate in Suhomyces tanzawaensis NRRL Y-17324

Class: Amino-acid degradation. Proteins placed by automatic annotation (unreviewed entries).

Sub-pathway: L-glutamate from L-proline
Step 2 of 2: L-glutamate gamma-semialdehyde dehydrogenase (EC 1.2.1.88). Genes: CANTADRAFT_52469 (A0A1E4SGY5)
  L-glutamate 5-semialdehyde + NAD(+) + H2O = L-glutamate + NADH + 2 H(+) [RHEA:30235]
